A KEGG organism pathway
Organism: Paraburkholderia caffeinilytica (Prokaryotes > Bacteria > Betaproteobacteria > Paraburkholderia)
The steps and any description are KEGG's general ones. This genome's genes are matched to them by orthology.

## Reaction sequence 1
Step 1: Pyruvate + Thiamin diphosphate => 2-(alpha-Hydroxyethyl)thiamine diphosphate. Pyruvate + Thiamin diphosphate <=> 2-(alpha-Hydroxyethyl)thiamine diphosphate + CO2 (R00014, EC 1.2.4.1). Catalysed by pyruvate dehydrogenase E1 component: DSC91_003949, DSC91_005373.
Step 2: 2-(alpha-Hydroxyethyl)thiamine diphosphate + Enzyme N6-(lipoyl)lysine <=> [Dihydrolipoyllysine-residue acetyltransferase] S-acetyldihydrolipoyllysine + Thiamin diphosphate (R03270, EC 1.2.4.1). Catalysed by pyruvate dehydrogenase E1 component: DSC91_003949, DSC91_005373.
Step 3: [Dihydrolipoyllysine-residue acetyltransferase] S-acetyldihydrolipoyllysine => Acetyl-CoA + Enzyme N6-(dihydrolipoyl)lysine. Acetyl-CoA + Enzyme N6-(dihydrolipoyl)lysine <=> CoA + [Dihydrolipoyllysine-residue acetyltransferase] S-acetyldihydrolipoyllysine (R02569, EC 2.3.1.12). Catalysed by pyruvate dehydrogenase E2 component (dihydrolipoyllysine-residue acetyltransferase): DSC91_002534.
Alternative to steps 1-3: Pyruvate => Acetyl-CoA. Pyruvate + CoA + NAD+ <=> Acetyl-CoA + CO2 + NADH + H+ (R00209, EC 1.2.1.104). Catalysed by pyruvate dehydrogenase E1 component: DSC91_003949, DSC91_005373; dihydrolipoyl dehydrogenase: DSC91_002535, DSC91_003947, DSC91_006781; pyruvate dehydrogenase E2 component (dihydrolipoyllysine-residue acetyltransferase): DSC91_002534.
Step 4: Enzyme N6-(dihydrolipoyl)lysine <=> Enzyme N6-(lipoyl)lysine. Enzyme N6-(dihydrolipoyl)lysine + NAD+ <=> Enzyme N6-(lipoyl)lysine + NADH + H+ (R07618, EC 1.8.1.4). Catalysed by dihydrolipoyl dehydrogenase: DSC91_002535, DSC91_003947, DSC91_006781.

## Reaction sequence 2
Step 1: Glycine + Lipoylprotein <=> [Protein]-S8-aminomethyldihydrolipoyllysine + CO2 (R03425, EC 1.4.4.2). Catalysed by glycine cleavage system P protein (glycine dehydrogenase): DSC91_005277.
Step 2: [Protein]-S8-aminomethyldihydrolipoyllysine + Tetrahydrofolate <=> Dihydrolipoylprotein + 5,10-Methylenetetrahydrofolate + Ammonia (R04125, EC 2.1.2.10). Catalysed by glycine cleavage system T protein (aminomethyltransferase): DSC91_005274.
Step 3: Dihydrolipoylprotein <=> Lipoylprotein. Dihydrolipoylprotein + NAD+ <=> Lipoylprotein + NADH + H+ (R03815, EC 1.8.1.4). Catalysed by dihydrolipoyl dehydrogenase: DSC91_002535, DSC91_003947, DSC91_006781.
Step 4: From the substrate of step 2: Glycine + Tetrahydrofolate => Ammonia + 5,10-Methylenetetrahydrofolate. Glycine + Tetrahydrofolate + NAD+ <=> 5,10-Methylenetetrahydrofolate + Ammonia + CO2 + NADH + H+ (R01221, EC 1.4.1.27). Catalysed by glycine cleavage system P protein (glycine dehydrogenase): DSC91_005277; dihydrolipoyl dehydrogenase: DSC91_002535, DSC91_003947, DSC91_006781; glycine cleavage system T protein (aminomethyltransferase): DSC91_005274; glycine cleavage system H protein: DSC91_005276.

## Reaction sequence 3 (genes listed for only part of it)
Step 1: Octanoyl-[acp] => [Lipoyl-carrier protein E2]-N6-octanoyl-L-lysine. Octanoyl-[acp] + Lipoyl-carrier protein E2 <=> [Lipoyl-carrier protein E2]-N6-octanoyl-L-lysine + Acyl-carrier protein (R12427, EC 2.3.1.181). Catalysed by lipoyl(octanoyl) transferase: DSC91_005669.
Step 2: [Lipoyl-carrier protein E2]-N6-octanoyl-L-lysine => Enzyme N6-(dihydrolipoyl)lysine. Reaction R12423. No gene is listed for this step.
Step 3: From the substrate of step 1: Octanoyl-[acp] => [Glycine cleavage system H]-N6-octanoyl-L-lysine. Octanoyl-[acp] + Glycine cleavage system H <=> [Glycine cleavage system H]-N6-octanoyl-L-lysine + Acyl-carrier protein (R12428, EC 2.3.1.181). Catalysed by lipoyl(octanoyl) transferase: DSC91_005669.
Step 4: [Glycine cleavage system H]-N6-octanoyl-L-lysine => Dihydrolipoylprotein. Reaction R12424. No gene is listed for this step.

## Further reactions
Links Enzyme N6-(dihydrolipoyl)lysine + 2-Methylpropanoyl-CoA and [Dihydrolipoyllysine-residue (2-methylpropanoyl)transferase] S-(2-methylpropanoyl)dihydrolipoyllysine. 2-Methylpropanoyl-CoA + Enzyme N6-(dihydrolipoyl)lysine <=> CoA + [Dihydrolipoyllysine-residue (2-methylpropanoyl)transferase] S-(2-methylpropanoyl)dihydrolipoyllysine (R02662, EC 2.3.1.168). Catalysed by 2-oxoisovalerate dehydrogenase E2 component (dihydrolipoyl transacylase): DSC91_003200.
Links Enzyme N6-(dihydrolipoyl)lysine + (S)-2-Methylbutanoyl-CoA and [Dihydrolipoyllysine-residue (2-methylpropanoyl)transferase] S-(2-methylbutanoyl)dihydrolipoyllysine. (S)-2-Methylbutanoyl-CoA + Enzyme N6-(dihydrolipoyl)lysine <=> CoA + [Dihydrolipoyllysine-residue (2-methylpropanoyl)transferase] S-(2-methylbutanoyl)dihydrolipoyllysine (R03174, EC 2.3.1.168). Catalysed by 2-oxoisovalerate dehydrogenase E2 component (dihydrolipoyl transacylase): DSC91_003200.
Links Enzyme N6-(dihydrolipoyl)lysine + 3-Methylbutanoyl-CoA and [Dihydrolipoyllysine-residue (2-methylpropanoyl)transferase] S-(3-methylbutanoyl)dihydrolipoyllysine. 3-Methylbutanoyl-CoA + Enzyme N6-(dihydrolipoyl)lysine <=> CoA + [Dihydrolipoyllysine-residue (2-methylpropanoyl)transferase] S-(3-methylbutanoyl)dihydrolipoyllysine (R04097, EC 2.3.1.168). Catalysed by 2-oxoisovalerate dehydrogenase E2 component (dihydrolipoyl transacylase): DSC91_003200.
2-Oxoglutarate + Thiamin diphosphate => 3-Carboxy-1-hydroxypropyl-ThPP. 2-Oxoglutarate + Thiamin diphosphate <=> 3-Carboxy-1-hydroxypropyl-ThPP + CO2 (R00621, EC 1.2.4.2). Catalysed by 2-oxoglutarate dehydrogenase E1 component: DSC91_006779.
3-Carboxy-1-hydroxypropyl-ThPP + Enzyme N6-(lipoyl)lysine <=> [Dihydrolipoyllysine-residue succinyltransferase] S-succinyldihydrolipoyllysine + Thiamin diphosphate (R03316, EC 1.2.4.2). Catalysed by 2-oxoglutarate dehydrogenase E1 component: DSC91_006779.
Links Thiamin diphosphate + 3-Methyl-2-oxobutanoic acid and 2-Methyl-1-hydroxypropyl-ThPP. 3-Methyl-2-oxobutanoic acid + Thiamin diphosphate <=> 2-Methyl-1-hydroxypropyl-ThPP + CO2 (R07599, EC 1.2.4.4). Catalysed by 2-oxoisovalerate dehydrogenase E1 component subunit alpha: DSC91_003197; 2-oxoisovalerate dehydrogenase E1 component subunit beta: DSC91_003199.
Links 2-Methyl-1-hydroxypropyl-ThPP + Enzyme N6-(lipoyl)lysine and Thiamin diphosphate + [Dihydrolipoyllysine-residue (2-methylpropanoyl)transferase] S-(2-methylpropanoyl)dihydrolipoyllysine. 2-Methyl-1-hydroxypropyl-ThPP + Enzyme N6-(lipoyl)lysine <=> [Dihydrolipoyllysine-residue (2-methylpropanoyl)transferase] S-(2-methylpropanoyl)dihydrolipoyllysine + Thiamin diphosphate (R07600, EC 1.2.4.4). Catalysed by 2-oxoisovalerate dehydrogenase E1 component subunit alpha: DSC91_003197; 2-oxoisovalerate dehydrogenase E1 component subunit beta: DSC91_003199.
Links Thiamin diphosphate + 4-Methyl-2-oxopentanoate and 3-Methyl-1-hydroxybutyl-ThPP. 4-Methyl-2-oxopentanoate + Thiamin diphosphate <=> 3-Methyl-1-hydroxybutyl-ThPP + CO2 (R07601, EC 1.2.4.4). Catalysed by 2-oxoisovalerate dehydrogenase E1 component subunit alpha: DSC91_003197; 2-oxoisovalerate dehydrogenase E1 component subunit beta: DSC91_003199.
Links 3-Methyl-1-hydroxybutyl-ThPP + Enzyme N6-(lipoyl)lysine and Thiamin diphosphate + [Dihydrolipoyllysine-residue (2-methylpropanoyl)transferase] S-(3-methylbutanoyl)dihydrolipoyllysine. 3-Methyl-1-hydroxybutyl-ThPP + Enzyme N6-(lipoyl)lysine <=> [Dihydrolipoyllysine-residue (2-methylpropanoyl)transferase] S-(3-methylbutanoyl)dihydrolipoyllysine + Thiamin diphosphate (R07602, EC 1.2.4.4). Catalysed by 2-oxoisovalerate dehydrogenase E1 component subunit alpha: DSC91_003197; 2-oxoisovalerate dehydrogenase E1 component subunit beta: DSC91_003199.
Links Thiamin diphosphate + (S)-3-Methyl-2-oxopentanoic acid and 2-Methyl-1-hydroxybutyl-ThPP. (S)-3-Methyl-2-oxopentanoic acid + Thiamin diphosphate <=> 2-Methyl-1-hydroxybutyl-ThPP + CO2 (R07603, EC 1.2.4.4). Catalysed by 2-oxoisovalerate dehydrogenase E1 component subunit alpha: DSC91_003197; 2-oxoisovalerate dehydrogenase E1 component subunit beta: DSC91_003199.
Links 2-Methyl-1-hydroxybutyl-ThPP + Enzyme N6-(lipoyl)lysine and Thiamin diphosphate + [Dihydrolipoyllysine-residue (2-methylpropanoyl)transferase] S-(2-methylbutanoyl)dihydrolipoyllysine. 2-Methyl-1-hydroxybutyl-ThPP + Enzyme N6-(lipoyl)lysine <=> [Dihydrolipoyllysine-residue (2-methylpropanoyl)transferase] S-(2-methylbutanoyl)dihydrolipoyllysine + Thiamin diphosphate (R07604, EC 1.2.4.4). Catalysed by 2-oxoisovalerate dehydrogenase E1 component subunit alpha: DSC91_003197; 2-oxoisovalerate dehydrogenase E1 component subunit beta: DSC91_003199.
[Dihydrolipoyllysine-residue succinyltransferase] S-glutaryldihydrolipoyllysine => Enzyme N6-(dihydrolipoyl)lysine + Glutaryl-CoA. Glutaryl-CoA + Enzyme N6-(dihydrolipoyl)lysine <=> CoA + [Dihydrolipoyllysine-residue succinyltransferase] S-glutaryldihydrolipoyllysine (R02571, EC 2.3.1.61). Catalysed by 2-oxoglutarate dehydrogenase E2 component (dihydrolipoamide succinyltransferase): DSC91_006780.
[Dihydrolipoyllysine-residue succinyltransferase] S-succinyldihydrolipoyllysine => Succinyl-CoA + Enzyme N6-(dihydrolipoyl)lysine. Succinyl-CoA + Enzyme N6-(dihydrolipoyl)lysine <=> CoA + [Dihydrolipoyllysine-residue succinyltransferase] S-succinyldihydrolipoyllysine (R02570, EC 2.3.1.61). Catalysed by 2-oxoglutarate dehydrogenase E2 component (dihydrolipoamide succinyltransferase): DSC91_006780.

The pathway described above: Lipoic acid metabolism - Paraburkholderia caffeinilytica
KEGG pathway pcaf00785
Class: Metabolism > Metabolism of cofactors and vitamins

## Modules complete in this genome
Glycine cleavage system (M00621)
Pyruvate oxidation, pyruvate => acetyl-CoA (M00307)
